A KEGG organism pathway
Organism: Paucibacter sediminis (Prokaryotes > Bacteria > Betaproteobacteria > Roseateles)
The steps and any description are KEGG's general ones. This genome's genes are matched to them by orthology.
Only part of this genome's gene assignments is listed here.

[Interactions and regulation (reference wiring, genes placed by orthology)]
blaOXA inhibits beta-Lactam antibiotics.
beta-Lactam antibiotics inhibits mrdA and PFX98_20085 [acrA].

[Genes]
nagZ (PFX98_10105): beta-N-acetylhexosaminidase [K01207; EC 3.2.1.52]
nagZ (PFX98_13820): beta-N-acetylhexosaminidase [K01207; EC 3.2.1.52]
PFX98_20085: efflux RND transporter periplasmic adaptor subunit [K03585]
mrdA (PFX98_05950): penicillin-binding protein 2 [K05515; EC 3.4.16.4]
blaOXA (PFX98_01700): beta-lactamase class D [K17838; EC 3.5.2.6]

The pathway described above: beta-Lactam resistance - Paucibacter sediminis
KEGG pathway pais01501
Class: Human Diseases > Drug resistance: antimicrobial
